EMBL GEMs Methylobacter tundripaludum SV96: PHAs Metabolism
Organism: Methylobacter tundripaludum SV96
10 reactions and 1 gene.
The model file names no subsystems; reactions are grouped by the subsystem or pathway that their identifiers have in BiGG, VMH, KEGG or MetaCyc, so a group may be only a fragment of its pathway.

1. 3 Hydroxyacyl ACPCoA Transacylase
   (R)-3-Hydroxydecanoyl-[acyl-carrier protein] + CoA <=> Acyl carrier protein + (R)-Hydroxydecanoyl-CoA  (cytosol)

2. 3 Hydroxyacyl ACPCoA Transacylase
   (R)-3-Hydroxydodecanoyl-[acyl-carrier protein] + CoA <=> Acyl carrier protein + (R)-3-Hydroxydodecanoyl-CoA  (cytosol)

3. 3 Hydroxyacyl ACPCoA Transacylase
   (R)-3-Hydroxytetradecanoyl-[acyl-carrier protein] + CoA <=> Acyl carrier protein + (R)-3-hydroxytetradecanoyl-coa  (cytosol)

4. 3 Hydroxyacyl ACPCoA Transacylase
   (R)-3-Hydroxyhexanoyl-[acyl-carrier protein] + CoA <=> Acyl carrier protein + (R)-Hydroxyhexanoyl-CoA  (cytosol)

5. 3 Hydroxyacyl ACPCoA Transacylase
   (R)-3-Hydroxyoctanoyl-[acyl-carrier protein] + CoA <=> Acyl carrier protein + (R)-Hydroxyoctanoyl-CoA  (cytosol)

6. 3R  3 Hydroxyacyl CoANADP oxidoreductase, EC 1.1.1.36
   3-Oxooctanoyl-CoA + H+ + NADPH <=> NADP+ + (R)-Hydroxyoctanoyl-CoA  (cytosol)
   Genes: WP_006890003.1

7. 3R  3 Hydroxyacyl CoANADP oxidoreductase, EC 1.1.1.36
   3-Oxohexanoyl-CoA + H+ + NADPH <=> NADP+ + (R)-Hydroxyhexanoyl-CoA  (cytosol)
   Genes: WP_006890003.1

8. 3R  3 Hydroxyacyl CoANADP oxidoreductase, EC 1.1.1.36
   3-Oxotetradecanoyl-CoA + H+ + NADPH <=> NADP+ + (R)-3-hydroxytetradecanoyl-coa  (cytosol)
   Genes: WP_006890003.1

9. R  Hydroxyacyl CoANADP oxidoreductase
   3-Oxododecanoyl-CoA + H+ + NADPH <=> NADP+ + (R)-3-Hydroxydodecanoyl-CoA  (cytosol)
   Genes: WP_006890003.1

10. 3R  3 Hydroxyacyl CoANADP oxidoreductase, EC 1.1.1.36
   3-Oxodecanoyl-CoA + H+ + NADPH <=> NADP+ + (R)-Hydroxydecanoyl-CoA  (cytosol)
   Genes: WP_006890003.1